Organism: Candidatus Rhabdochlamydia porcellionis 15C, genome GCF_015356815.2 (Chlamydiota); 3 of 20 orthologous groups of one pathway present.

- PurB, Adenylosuccinate lyase (COG0015; EC 4.3.2.2): RHAB15C_RS00070 (WP_194845850.1, 474 aa)
  (1) N(6)-(1,2-dicarboxyethyl)-AMP = fumarate + AMP. (2) (2S)-2-[5-amino-1-(5-phospho-beta-D-ribosyl)imidazole-4-carboxamido]succinate = 5-amino-1-(5-phospho-beta-D-ribosyl)imidazole-4-carboxamide + fumarate
- PurA, Adenylosuccinate synthase (COG0104; EC 6.3.4.4): RHAB15C_RS00770 (WP_194845593.1, 431 aa)
  IMP + L-aspartate + GTP = N(6)-(1,2-dicarboxyethyl)-AMP + GDP + phosphate + 2 H(+)
- GuaB, IMP dehydrogenase/GMP reductase (COG0516; EC 1.1.1.205): RHAB15C_RS03525 (WP_194845624.1, 338 aa)
  IMP + NAD(+) + H2O = XMP + NADH + H(+)
Not found in this genome: PurF (COG0034), PurD (COG0151), PurN (COG0299), PurT (COG0027), PurU (COG0788), PurL1 (COG0046), PurL2 (COG0047), PurS (COG1828), PurM (COG0150), PurK (COG0026), PurE (COG0041), PurC (COG0152), PurH (COG0138), PurP (COG1759), PurO (COG3363), GuaA1 (COG0518), GuaA2 (COG0519)

Pathway or system: Purine biosynthesis.
